One subsystem of Photobacterium_phosphoreum_S22_bc18_testmultiplegenomes (TheMEMOLab/SalmonMicrobialGenomeAtlas_SMGA), a genome-scale metabolic model of Photobacterium phosphoreum: 13 reactions and 11 genes.

1. ATP phosphoribosyltransferase, EC 2.4.2.17
   ATP + 5-Phospho-alpha-D-ribose 1-diphosphate → Diphosphate + 1-(5-Phosphoribosyl)-ATP  (cytosol)
   Genes: Photobacterium_phosphoreum_S22_bc18__testmultiplegenomes.RAST.CDS.483

2. phosphoribosyl-ATP pyrophosphatase, EC 3.6.1.31
   H2O + 1-(5-Phosphoribosyl)-ATP → H+ + Diphosphate + 1-(5-Phosphoribosyl)-AMP  (cytosol)
   Genes: Photobacterium_phosphoreum_S22_bc18__testmultiplegenomes.RAST.CDS.476

3. phosphoribosyl-AMP cyclohydrolase, EC 3.5.4.19
   H2O + 1-(5-Phosphoribosyl)-AMP → 1-(5-Phosphoribosyl)-5-[(5-phosphoribosylamino)methylideneamino]imidazole-4-carboxamide  (cytosol)
   Genes: Photobacterium_phosphoreum_S22_bc18__testmultiplegenomes.RAST.CDS.476

4. 1-(5-phosphoribosyl)-5-[(5-phosphoribosylamino)methylideneamino)imidazole-4-carboxamide isomerase, EC 5.3.1.16
   1-(5-Phosphoribosyl)-5-[(5-phosphoribosylamino)methylideneamino]imidazole-4-carboxamide ⇌ 5-[(5-phospho-1-deoxyribulos-1-ylamino)methylideneamino]-1-(5-phosphoribosyl)imidazole-4-carboxamide  (cytosol)
   Genes: Photobacterium_phosphoreum_S22_bc18__testmultiplegenomes.RAST.CDS.478

5. Imidazole-glycerol-3-phosphate synthase, EC 2.4.2.-, 4.1.3.-, 4.3.2.
   L-glutamine + 5-[(5-phospho-1-deoxyribulos-1-ylamino)methylideneamino]-1-(5-phosphoribosyl)imidazole-4-carboxamide → 5-Amino-1-(5-Phospho-D-ribosyl)imidazole-4-carboxamide + D-erythro-1-(Imidazol-4-yl)glycerol 3-phosphate + L-glutamate + H+  (cytosol)
   Genes: Photobacterium_phosphoreum_S22_bc18__testmultiplegenomes.RAST.CDS.479 or Photobacterium_phosphoreum_S22_bc18__testmultiplegenomes.RAST.CDS.477

6. imidazoleglycerol-phosphate dehydratase, EC 4.2.1.19
   D-erythro-1-(Imidazol-4-yl)glycerol 3-phosphate → H2O + 3-(Imidazol-4-yl)-2-oxopropyl phosphate  (cytosol)
   Genes: Photobacterium_phosphoreum_S22_bc18__testmultiplegenomes.RAST.CDS.480

7. Histidinol-phosphate aminotransferase (EC 2.6.1.9)
   2-Oxoglutarate + L-Histidinol phosphate ⇌ L-glutamate + 3-(Imidazol-4-yl)-2-oxopropyl phosphate  (cytosol)
   Genes: Photobacterium_phosphoreum_S22_bc18__testmultiplegenomes.RAST.CDS.481

8. formimidoylglutamase, EC 3.5.3.8
   N-Formimidoyl-L-glutamate + H2O + H+ → Formamide + L-glutamate  (cytosol)
   Genes: Photobacterium_phosphoreum_S22_bc18__testmultiplegenomes.RAST.CDS.3099

9. histidinol-phosphatase, EC 3.1.3.15
   H2O + L-Histidinol phosphate → L-Histidinol + phosphate  (cytosol)
   Genes: Photobacterium_phosphoreum_S22_bc18__testmultiplegenomes.RAST.CDS.480

10. L-histidinol:NAD+ oxidoreductase
   L-Histidinol + NAD+ ⇌ H+ + L-Histidinal + NADH  (cytosol)
   Genes: Photobacterium_phosphoreum_S22_bc18__testmultiplegenomes.RAST.CDS.482

11. L-histidinal:NAD+ oxidoreductase
   H2O + L-Histidinal + NAD+ → 2 H+ + L-histidine + NADH  (cytosol)
   Genes: Photobacterium_phosphoreum_S22_bc18__testmultiplegenomes.RAST.CDS.482

12. Imidazole Acetaldeyde Dehydrogenase, EC 1.2.1.3
   H2O + imidazole-4-acetaldehyde + NAD+ → 2 H+ + imidazol-4-ylacetate + NADH  (cytosol)
   Genes: Photobacterium_phosphoreum_S22_bc18__testmultiplegenomes.RAST.CDS.3578

13. iad[c] amidohydrolase
   H2O + Indole-3-acetamide → indole-3-acetate + Ammonium  (cytosol)
   Genes: Photobacterium_phosphoreum_S22_bc18__testmultiplegenomes.RAST.CDS.3518

Genes: Photobacterium_phosphoreum_S22_bc18__testmultiplegenomes.RAST.CDS.483, Photobacterium_phosphoreum_S22_bc18__testmultiplegenomes.RAST.CDS.3099, Photobacterium_phosphoreum_S22_bc18__testmultiplegenomes.RAST.CDS.482, Photobacterium_phosphoreum_S22_bc18__testmultiplegenomes.RAST.CDS.480, Photobacterium_phosphoreum_S22_bc18__testmultiplegenomes.RAST.CDS.481, Photobacterium_phosphoreum_S22_bc18__testmultiplegenomes.RAST.CDS.479, Photobacterium_phosphoreum_S22_bc18__testmultiplegenomes.RAST.CDS.477, Photobacterium_phosphoreum_S22_bc18__testmultiplegenomes.RAST.CDS.3578, Photobacterium_phosphoreum_S22_bc18__testmultiplegenomes.RAST.CDS.3518, Photobacterium_phosphoreum_S22_bc18__testmultiplegenomes.RAST.CDS.476, Photobacterium_phosphoreum_S22_bc18__testmultiplegenomes.RAST.CDS.478

Subsystem: Histidine metabolism